A KEGG organism pathway
Organism: Enterobacter lignolyticus SCF1 (Prokaryotes > Bacteria > Enterobacteria > Pluralibacter)
Genes are placed on KEGG's reference pathway by orthology. The organism may not use every step.

## Reactions
- 3-[(3aS,4S,5R,7aS)-5-Hydroxy-7a-methyl-1-oxooctahydro-1H-inden-4-yl]-3-oxopropanoyl-CoA => Acetyl-CoA + (3aS,4S,5R,7aS)-5-Hydroxy-7a-methyl-1-oxooctahydro-1H-indene-4-carboxyl-CoA. 3-[(3aS,4S,5R,7aS)-5-Hydroxy-7a-methyl-1-oxooctahydro-1H-inden-4-yl]-3-oxopropanoyl-CoA + CoA <=> (3aS,4S,5R,7aS)-5-Hydroxy-7a-methyl-1-oxooctahydro-1H-indene-4-carboxyl-CoA + Acetyl-CoA (R13479, EC 2.3.1.16). Catalysed by acetyl-CoA acyltransferase: Entcl_1391, Entcl_4193.
- 9-Carboxy-6-methyl-3,7-dioxononanoyl-CoA => Acetyl-CoA + 7-Carboxy-4-methyl-5-oxoheptanoyl-CoA. 9-Carboxy-6-methyl-3,7-dioxononanoyl-CoA + CoA <=> 7-Carboxy-4-methyl-5-oxoheptanoyl-CoA + Acetyl-CoA (R13483, EC 2.3.1.16). Catalysed by acetyl-CoA acyltransferase: Entcl_1391, Entcl_4193.
- 3,24-Dioxocholest-4-en-26-oyl-CoA => Propanoyl-CoA + 3-Oxochol-4-en-24-oyl-CoA. 3,24-Dioxocholest-4-en-26-oyl-CoA + CoA <=> 3-Oxochol-4-en-24-oyl-CoA + Propanoyl-CoA (R13467, EC 2.3.1.16). Catalysed by acetyl-CoA acyltransferase: Entcl_1391, Entcl_4193.
- 3,22-Dioxochol-4-en-24-oyl-CoA => Acetyl-CoA + 3-Oxopregnene-20-carboxyl-CoA. 3,22-Dioxochol-4-en-24-oyl-CoA + CoA <=> 3-Oxopregnene-20-carboxyl-CoA + Acetyl-CoA (R13471, EC 2.3.1.16). Catalysed by acetyl-CoA acyltransferase: Entcl_1391, Entcl_4193.

The pathway described above: Steroid degradation - Enterobacter lignolyticus SCF1
KEGG pathway esc00984
Class: Metabolism > Xenobiotics biodegradation and metabolism
